Carbon fixation in photosynthetic organisms in Staphylococcus carnosus (strain TM300)
Subsystem of Path2Models BMID000000142002, a genome-scale metabolic model of Staphylococcus carnosus (strain TM300). It holds 18 reactions and 18 genes.
The model assigns no subsystems; reactions are grouped by the KEGG pathway of their KEGG reaction, so a group may be only a fragment of its pathway. Arrows are two-way because the pipeline did not curate directions.

reaction | equation | compartment | EC | gene rule | PMID
D-fructose-1,6-bisphosphate D-glyceraldehyde-3-phosphate-lyase (glycerone-phosphate-forming) | D-fructofuranose 1,6-bisphosphate(4-) <-> D-glyceraldehyde 3-phosphate + glycerone phosphate | intracellular | 4.1.2.13 | Sca_1628 or Sca_2144 | -
D-glyceraldehyde-3-phosphate:NAD+ oxidoreductase (phosphorylating) | H(+) + NADH(2-) + 3-phosphonato-D-glyceroyl phosphate(4-) <-> D-glyceraldehyde 3-phosphate + NAD(+) + phosphate | intracellular | 1.2.1.12, 1.2.1.13, 1.2.1.59 | Sca_0424 or Sca_1293 | -
D-glyceraldehyde-3-phosphate aldose-ketose-isomerase | glycerone phosphate <-> D-glyceraldehyde 3-phosphate | intracellular | 5.3.1.1 | Sca_0426 | -
Sedoheptulose-7-phosphate:D-glyceraldehyde-3-phosphate glycolaldehyde transferase | sedoheptulose 7-phosphate(2-) + D-glyceraldehyde 3-phosphate <-> D-xylulose 5-phosphate(2-) + D-ribose 5-phosphate | intracellular | 2.2.1.1 | Sca_0983 | -
D-ribose-5-phosphate aldose-ketose-isomerase | D-ribulose 5-phosphate(2-) <-> D-ribose 5-phosphate | intracellular | 5.3.1.20, 5.3.1.6 | Sca_1833 or Sca_2413 | -
D-Ribulose-5-phosphate 3-epimerase | D-xylulose 5-phosphate(2-) <-> D-ribulose 5-phosphate(2-) | intracellular | 5.1.3.1 | Sca_0842 | -
D-Fructose 6-phosphate:D-glyceraldehyde-3-phosphate glycolaldehyde transferase | D-xylulose 5-phosphate(2-) + D-erythrose 4-phosphate(2-) <-> D-glyceraldehyde 3-phosphate + beta-D-fructofuranose 6-phosphate(2-) | intracellular | 2.2.1.1 | Sca_0983 | -
D-glyceraldehyde-3-phosphate:NADP+ oxidoreductase (phosphorylating) | H(+) + 3-phosphonato-D-glyceroyl phosphate(4-) + NADPH <-> NADP(+) + D-glyceraldehyde 3-phosphate + phosphate | intracellular | 1.2.1.13, 1.2.1.59 | Sca_0424 or Sca_1293 | -
(S)-malate:NADP+ oxidoreductase | H(+) + oxaloacetate + NADPH <-> NADP(+) + (S)-malate | intracellular | 1.1.1.299, 1.1.1.82 | Sca_0338 | -
(S)-malate:NAD+ oxidoreductase | H(+) + NADH(2-) + oxaloacetate <-> NAD(+) + (S)-malate | intracellular | 1.1.1.299, 1.1.1.37, 1.1.1.38 | Sca_0338 | -
(S)-malate:NAD+ oxidoreductase (decarboxylating) | NAD(+) + (S)-malate <-> NADH(2-) + CO(2) + pyruvate | intracellular | 1.1.1.38, 1.1.1.39, 1.1.1.40, 4.1.1.3 | Sca_1307 | -
ATP:oxaloacetate carboxy-lyase (transphosphorylating;phosphoenolpyruvate-forming) | CO(2) + ADP + phosphoenolpyruvate <-> ATP + oxaloacetate | intracellular | 4.1.1.49 | Sca_1390 | -
phosphate:oxaloacetate carboxy-lyase (adding phosphate;phosphoenolpyruvate-forming) | H(+) + oxaloacetate + phosphate <-> CO(2) + H2O + phosphoenolpyruvate | intracellular | 4.1.1.31 | Sca_1390 | -
ATP:pyruvate,phosphate phosphotransferase | pyruvate + ATP + phosphate <-> H(+) + diphosphate(3-) + AMP + phosphoenolpyruvate | intracellular | 2.7.9.1 | Sca_1694 | -
L-Alanine:2-oxoglutarate aminotransferase | pyruvate + L-glutamate <-> 2-oxoglutarate + L-alanine zwitterion | intracellular | 2.6.1.2 | Sca_1314 | -
D-Fructose-1,6-bisphosphate 1-phosphohydrolase | H2O + D-fructofuranose 1,6-bisphosphate(4-) <-> beta-D-fructofuranose 6-phosphate(2-) + phosphate | intracellular | 3.1.3.11 | Sca_1964 or Sca_2412 or Sca_1304 | -
Sedoheptulose 1,7-bisphosphate D-glyceraldehyde-3-phosphate-lyase | D-erythrose 4-phosphate(2-) + glycerone phosphate <-> sedoheptulose 1,7-bisphosphate(4-) | intracellular | 4.1.2.-, 4.1.2.13 | Sca_1628 or Sca_2144 | -
ATP:3-phospho-D-glycerate 1-phosphotransferase | 3-phosphonato-D-glyceroyl phosphate(4-) + ADP <-> 3-phospho-D-glycerate + ATP | intracellular | 2.7.2.3 | Sca_0425 | -

Genes: Sca_1628, Sca_2144, Sca_0424, Sca_1293, Sca_0426, Sca_1964, Sca_2412, Sca_1304, Sca_0425, Sca_1390, Sca_0338, Sca_0983, Sca_1833, Sca_2413, Sca_0842, Sca_1694, Sca_1307, Sca_1314